Organism: Odoribacter splanchnicus DSM 20712, genome GCF_000190535.1 (Bacteroidota); 4 of 7 orthologous groups of one pathway present.

- RidA, Enamine deaminase RidA (COG0251; EC 3.5.99.10): ODOSP_RS08645 (WP_013611955.1, 125 aa)
  (1) 2-iminobutanoate + H2O = 2-oxobutanoate + NH4(+). (2) 2-iminopropanoate + H2O = pyruvate + NH4(+)
- NfnB, Malonic semialdehyde reductase (COG0778; EC 1.1.1.298): ODOSP_RS04940 (WP_013611289.1, 191 aa), ODOSP_RS05275 (WP_013611347.1, 196 aa), ODOSP_RS17005 (WP_041557593.1, 207 aa)
  3-hydroxypropanoate + NADP(+) = 3-oxopropanoate + NADPH + H(+)
- YdfG, 3-hydroxy acid dehydrogenase (COG4221; 1.1.1.298;EC 1.1.1.381): ODOSP_RS05615 (WP_013611415.1, 251 aa)
  3-hydroxypropanoate + NADP(+) = 3-oxopropanoate + NADPH + H(+); L-allo-threonine + NADP(+) = aminoacetone + CO2 + NADPH
- RutF, NADH-flavin reductase (COG1853; EC 1.5.1.42): ODOSP_RS06120 (WP_022159692.1, 167 aa), ODOSP_RS07020 (WP_013611658.1, 193 aa)
  FMNH2 + NAD(+) = FMN + NADH + 2 H(+)
Not found in this genome: SsuD (COG2141), PncA (COG1335), UraA (COG2233)

Pathway or system: Pyrimidine degradation.
